LPS lipid A biosynthesis in Flexivirga caeni

Class: Bacterial outer membrane biogenesis. Proteins placed by automatic annotation (unreviewed entries).

Member: glucosamine-1-phosphate N-acetyltransferase (EC 2.3.1.157); UDP-N-acetylglucosamine diphosphorylase (EC 2.7.7.23). Genes: glmU (EFY87_06635, A0A3M9MEE5)
  alpha-D-glucosamine 1-phosphate + acetyl-CoA = N-acetyl-alpha-D-glucosamine 1-phosphate + CoA + H(+) [RHEA:13725]
  N-acetyl-alpha-D-glucosamine 1-phosphate + UTP + H(+) = UDP-N-acetyl-alpha-D-glucosamine + diphosphate [RHEA:13509]
